# Protein export - Flavonifractor plautii
KEGG pathway fpla03060
Organism: Flavonifractor plautii (Prokaryotes > Bacteria > Clostridia > Flavonifractor)
Derived from the reference map by orthology, which does not show that the pathway is active here.
Class: Genetic Information Processing > Folding, sorting and degradation

[Genes]
  A4U99_01905: preprotein translocase subunit SecY [K03076]
  A4U99_08070: preprotein translocase subunit SecE [K03073]
  A4U99_14795: preprotein translocase subunit SecG [K03075]
  A4U99_09535: preprotein translocase subunit YajC [K03210]
  A4U99_18055: insertase [K03217]
  A4U99_17380: preprotein translocase subunit SecA [K03070; EC 7.4.2.8]
  A4U99_09760: signal recognition particle protein [K03106; EC 3.6.5.4]
  ffs (A4U99_12035): signal recognition particle sRNA large type [K01983]
  A4U99_12770: signal recognition particle-docking protein FtsY [K03110]
  A4U99_16655: S26 family signal peptidase [K03100; EC 3.4.21.89]
  A4U99_15235: signal peptidase I [K03100; EC 3.4.21.89]
  A4U99_17755: signal peptidase II [K03101; EC 3.4.23.36]
